Organism: Ramlibacter humi. Proteins placed by automatic annotation (unreviewed entries).

Sub-pathway: CMP-3-deoxy-D-manno-octulosonate from 3-deoxy-D-manno-octulosonate and CTP
Step 1 of 1: 3-deoxy-manno-octulosonate cytidylyltransferase (EC 2.7.7.38). Genes: kdsB (EZ216_03810, A0A4Z0CDC4)
  3-deoxy-alpha-D-manno-oct-2-ulosonate + CTP = CMP-3-deoxy-beta-D-manno-octulosonate + diphosphate [RHEA:23448]

Pathway: CMP-3-deoxy-D-manno-octulosonate biosynthesis (nucleotide-sugar biosynthesis) in Ramlibacter humi.
